AMP biosynthesis via salvage pathway in Natrinema ejinorense

Class: Purine metabolism. Proteins placed by automatic annotation (unreviewed entries).

Sub-pathway: AMP from ADP
Step 1 of 1: adenylate kinase (EC 2.7.4.3). Genes: adk (CP557_01910, A0A2A5QRC4)
  AMP + ATP = 2 ADP [RHEA:12973]
